Lysosome - Nocardia gipuzkoensis
KEGG pathway ngp04142
Organism: Nocardia gipuzkoensis (Prokaryotes > Bacteria > Actinomycetota > Nocardia)
Genes are placed on KEGG's reference pathway by orthology. The organism may not use every step.
Only part of this genome's gene assignments is listed here.
Class: Cellular Processes > Transport and catabolism

Lysosomes are membrane-delimited organelles in animal cells serving as the cell's main digestive compartment to which all sorts of macromolecules are delivered for degradation. They contain more than 40 hydrolases in an acidic environment (pH of about 5). After synthesis in the ER, lysosomal enzymes are decorated with mannose-6-phosphate residues, which are recognized by mannose-6-phosphate receptors in the trans-Golgi network. They are packaged into clathrin-coated vesicles and are transported to late endosomes. Substances for digestion are acquired by the lysosomes via a series of processes including endocytosis, phagocytosis, and autophagy.

Genes:
* LTT66_20870: metallophosphoesterase [K14379; EC 3.1.3.2]
